L-proline biosynthesis in Populus trichocarpa

Class: Amino-acid biosynthesis. Proteins placed by automatic annotation (unreviewed entries).

Sub-pathway: L-glutamate 5-semialdehyde from L-glutamate
Step 2 of 2: glutamate-5-semialdehyde dehydrogenase (EC 1.2.1.41); glutamate 5-kinase (EC 2.7.2.11). Genes: POPTR_010G198400 (B9HT60), POPTR_008G060200 (A0A2K1ZCM0)
  L-glutamate 5-semialdehyde + phosphate + NADP(+) = L-glutamyl 5-phosphate + NADPH + H(+) [RHEA:19541]
  L-glutamate + ATP = L-glutamyl 5-phosphate + ADP [RHEA:14877]

Sub-pathway: L-glutamate 5-semialdehyde from L-ornithine
Step 1 of 1: ornithine aminotransferase (EC 2.6.1.13). Genes: POPTR_011G082800 (A0A2K1YH99)
  a 2-oxocarboxylate + L-ornithine = L-glutamate 5-semialdehyde + an L-alpha-amino acid [RHEA:13877]

Sub-pathway: L-proline from L-glutamate 5-semialdehyde
Step 1 of 1: pyrroline-5-carboxylate reductase (EC 1.5.1.2). Genes: POPTR_006G042600 (B9H956)
  L-proline + NAD(+) = (S)-1-pyrroline-5-carboxylate + NADH + 2 H(+) [RHEA:14105]
  L-proline + NADP(+) = (S)-1-pyrroline-5-carboxylate + NADPH + 2 H(+) [RHEA:14109]
